# RNA biosynthesis > transcriptional regulation > bZIP  transcription factor superfamily > transcription factor (DOG)

Organism: Calamus simplicifolius
Source: MapMan bin assignment (PLAZA 5.0)

Genes assigned to this bin (5):
CALSI_Maker00009338, CALSI_Maker00028795, CALSI_Maker00042635, CALSI_Maker00042775, CALSI_Maker00005994

Identifier: 15.5.4.2
Parent bin: RNA biosynthesis > transcriptional regulation > bZIP  transcription factor superfamily
